One subsystem of AGORA2 Bacteroides oleiciplenus YIT 12058, a genome-scale metabolic model of Bacteroides oleiciplenus YIT 12058, version 2.01: 3 reactions and 3 genes.

1. Dimethylallyltranstransferase, EC 2.5.1.1
   Dimethylallyl diphosphate + Isopentenyl diphosphate → Geranyl diphosphate + Diphosphate  (cytosol)
   Genes: unknown genes and (g.27474.CDS.3324 or g.27474.CDS.2267)
   Rhea 22411; KEGG R01658; MetaNetX MNXR97512

2. Geranyltranstransferase, EC 2.5.1.10
   Geranyl diphosphate + Isopentenyl diphosphate → Farnesyl diphosphate + Diphosphate  (cytosol)
   Genes: (g.27474.CDS.2267 or g.27474.CDS.3324) and unknown genes
   Rhea 19364; KEGG R02003; MetaNetX MNXR99634

3. Farnesyltranstransferase (Trans, Trans, Cis-Geranylgeranyl Diphosphate-Generating), EC 2.5.1.-
   Farnesyl diphosphate + Isopentenyl diphosphate → Diphosphate + trans,trans,cis-Geranylgeranyl diphosphate  (cytosol)
   Genes: g.27474.CDS.2341
   MetaNetX MNXR99666

Subsystem: Cholesterol metabolism